Organism: Maribellus comscasis. Proteins placed by automatic annotation (unreviewed entries).

Sub-pathway: protoheme from protoporphyrin-IX
Step 1 of 1: protoporphyrin ferrochelatase (EC 4.98.1.1); coproporphyrin ferrochelatase (EC 4.99.1.9). Genes: hemH (GM418_11075, A0A6I6JP03)
  heme b + 2 H(+) = protoporphyrin IX + Fe(2+) [RHEA:22584]
  Fe-coproporphyrin III + 2 H(+) = coproporphyrin III + Fe(2+) [RHEA:49572]

Not placed at a step:
Member: coproporphyrinogen III oxidase (coproporphyrin-forming) (EC 1.3.3.15). Genes: hemG (GM418_11080, A0A6I6JVJ0)
  coproporphyrinogen III + 3 O2 = coproporphyrin III + 3 H2O2 [RHEA:43436]

Pathway: protoheme biosynthesis (porphyrin-containing compound metabolism) in Maribellus comscasis.
